Organism: Petunia axillaris
Source: PlantRegMap
Method: promoter scan with the factor's binding motif, no further support

Genes with the motif in their promoter (198):
Peaxi162Scf00000g01612 Peaxi162Scf00000g51016 Peaxi162Scf00001g00222 Peaxi162Scf00001t00001 Peaxi162Scf00002g00720 Peaxi162Scf00003t00284 Peaxi162Scf00006g00416 Peaxi162Scf00011g00357 Peaxi162Scf00011g00358 Peaxi162Scf00013g00084 Peaxi162Scf00015g01614 Peaxi162Scf00016g00114 Peaxi162Scf00016g00353 Peaxi162Scf00021g01517 Peaxi162Scf00026g02316 Peaxi162Scf00027g00214 Peaxi162Scf00030g02111 Peaxi162Scf00031g00232 Peaxi162Scf00033g00307 Peaxi162Scf00037g00716 Peaxi162Scf00037g01721 Peaxi162Scf00052g01611 Peaxi162Scf00054g02319 Peaxi162Scf00057g00228 Peaxi162Scf00057g02526
Peaxi162Scf00058g00267 Peaxi162Scf00059g01815 Peaxi162Scf00061g00104 Peaxi162Scf00062g00064 Peaxi162Scf00062g00072 Peaxi162Scf00064g00112 Peaxi162Scf00064g01126 Peaxi162Scf00064g01128 Peaxi162Scf00064g10024 Peaxi162Scf00067g00219 Peaxi162Scf00067g02114 Peaxi162Scf00071g00544 Peaxi162Scf00072g00074 Peaxi162Scf00073g02118 Peaxi162Scf00074g00231 Peaxi162Scf00078g00824 Peaxi162Scf00078g01141 Peaxi162Scf00079g01616 Peaxi162Scf00089g00522 Peaxi162Scf00089g00723 Peaxi162Scf00089g00840 Peaxi162Scf00089g01810 Peaxi162Scf00095g00715 Peaxi162Scf00102g00049 Peaxi162Scf00102g01420
Peaxi162Scf00102g01433 Peaxi162Scf00102g01717 Peaxi162Scf00102g01852 Peaxi162Scf00103g01116 Peaxi162Scf00104g01626 Peaxi162Scf00105g01116 Peaxi162Scf00106g00116 Peaxi162Scf00108g00111 Peaxi162Scf00109g01523 Peaxi162Scf00111g01334 Peaxi162Scf00113g00047 Peaxi162Scf00124t00141 Peaxi162Scf00126g01316 Peaxi162Scf00127g00035 Peaxi162Scf00128g00443 Peaxi162Scf00128g00447 Peaxi162Scf00128g01142 Peaxi162Scf00128g01333 Peaxi162Scf00129g01325 Peaxi162Scf00129g01334 Peaxi162Scf00132g00120 Peaxi162Scf00133g01213 Peaxi162Scf00133t00071 Peaxi162Scf00140g00066 Peaxi162Scf00140g01310
Peaxi162Scf00145g01111 Peaxi162Scf00149g00128 Peaxi162Scf00158g00022 Peaxi162Scf00159g00153 Peaxi162Scf00163g00105 Peaxi162Scf00165g01210 Peaxi162Scf00169g00319 Peaxi162Scf00171g00044 Peaxi162Scf00176g00133 Peaxi162Scf00188g01332 Peaxi162Scf00203g01318 Peaxi162Scf00207g01540 Peaxi162Scf00209g00012 Peaxi162Scf00218g00073 Peaxi162Scf00222g00023 Peaxi162Scf00224g00118 Peaxi162Scf00225t00011 Peaxi162Scf00245g00417 Peaxi162Scf00251g01010 Peaxi162Scf00263g01019 Peaxi162Scf00271g00061 Peaxi162Scf00274g00613 Peaxi162Scf00282g00013 Peaxi162Scf00284g00076 Peaxi162Scf00284g00418
Peaxi162Scf00288t00041 Peaxi162Scf00290g00510 Peaxi162Scf00291g00015 Peaxi162Scf00299g00543 Peaxi162Scf00316t00101 Peaxi162Scf00328g00014 Peaxi162Scf00328g00051 Peaxi162Scf00328g00618 Peaxi162Scf00330t00011 Peaxi162Scf00337g00915 Peaxi162Scf00339g00512 Peaxi162Scf00340g00812 Peaxi162Scf00344g00048 Peaxi162Scf00359t00003 Peaxi162Scf00367g00011 Peaxi162Scf00368g00095 Peaxi162Scf00381t00082 Peaxi162Scf00391g00619 Peaxi162Scf00393g00021 Peaxi162Scf00396g01322 Peaxi162Scf00397g00041 Peaxi162Scf00397g00425 Peaxi162Scf00399g00095 Peaxi162Scf00401g00087 Peaxi162Scf00401g00423
Peaxi162Scf00401g00718 Peaxi162Scf00408g00321 Peaxi162Scf00429g00130 Peaxi162Scf00436g00515 Peaxi162Scf00442g00820 Peaxi162Scf00444g00239 Peaxi162Scf00454g00012 Peaxi162Scf00454g00229 Peaxi162Scf00454g10013 Peaxi162Scf00464g00015 Peaxi162Scf00473g00011 Peaxi162Scf00473g00021 Peaxi162Scf00481g00324 Peaxi162Scf00483g00111 Peaxi162Scf00483t00051 Peaxi162Scf00502g00829 Peaxi162Scf00527g00016 Peaxi162Scf00527g00039 Peaxi162Scf00556g00018 Peaxi162Scf00587g00410 Peaxi162Scf00588g00215 Peaxi162Scf00608t00012 Peaxi162Scf00640g00214 Peaxi162Scf00668g00049 Peaxi162Scf00675t00031
Peaxi162Scf00677g00029 Peaxi162Scf00679g00323 Peaxi162Scf00679g00411 Peaxi162Scf00684g00565 Peaxi162Scf00689g00539 Peaxi162Scf00700g00142 Peaxi162Scf00700g00147 Peaxi162Scf00708g00211 Peaxi162Scf00711g00414 Peaxi162Scf00711g00528 Peaxi162Scf00717g00318 Peaxi162Scf00732g10014 Peaxi162Scf00739g00431 Peaxi162Scf00767g00043 Peaxi162Scf00782g00027 Peaxi162Scf00783g00226 Peaxi162Scf00783g00336 Peaxi162Scf00786g00443 Peaxi162Scf00825g00424 Peaxi162Scf00826t00011 Peaxi162Scf00842g00430 Peaxi162Scf00853g00214 Peaxi162Scf00904g00123 Peaxi162Scf00904g00473 Peaxi162Scf00921g00255
Peaxi162Scf00938g00430 Peaxi162Scf00944g00151 Peaxi162Scf00962g00002 Peaxi162Scf00975t00001 Peaxi162Scf00983t00041 Peaxi162Scf00984g00119 Peaxi162Scf01030g00119 Peaxi162Scf01058g00157 Peaxi162Scf01064t00022 Peaxi162Scf01108g00032 Peaxi162Scf01111g00023 Peaxi162Scf01138g00111 Peaxi162Scf01194g00136 Peaxi162Scf01205g00030 Peaxi162Scf01218g00002 Peaxi162Scf01284g00020 Peaxi162Scf01312g00009 Peaxi162Scf01312t00001 Peaxi162Scf01481g00018 Peaxi162Scf01713g00011 Peaxi162Scf01767g00002 Peaxi162Scf13504g00002 Peaxi162Scf68293g00001

Regulon: Peaxi162Scf00258g00128 targets
